Organism: Mus musculus
Source: Rat Genome Database disease ontology annotations
Evidence codes: ISO sequence orthology

Genes annotated directly (2):
- Cdkn1a (cyclin dependent kinase inhibitor 1A): ISO PMID:12354803
- Lef1 (lymphoid enhancer binding factor 1): ISO from CTD PMID:16565724

Further genes annotated to more specific terms (3):
Fhit Msh2 Mlh1

Disease: sebaceous gland neoplasm
New abnormal growth of tissue in the SEBACEOUS GLANDS.
Identifier: DOID:5759
Synonyms: sebaceous gland neoplasms; sebaceous neoplasm
Parent terms: is a skin benign neoplasm; is a sebaceous gland disease
Child terms with annotated genes: Muir-Torre syndrome (3)
